EMBL GEMs Coxiella burnetii RSA 493: Transport, Inner Membrane
Organism: Coxiella burnetii RSA 493
86 reactions and 12 genes.
The model file names no subsystems; reactions are grouped by the subsystem or pathway that their identifiers have in BiGG, VMH, KEGG or MetaCyc, so a group may be only a fragment of its pathway.

1. 2-Acyl-sn-glycero-3-phosphatidate (n-C12:0) transporter via facilitated diffusion (periplasm)
   2-dodecanoyl-sn-glycerol 3-phosphate [periplasm] -> 2-dodecanoyl-sn-glycerol 3-phosphate [cytosol]

2. 2-Acyl-sn-glycero-3-phosphatidate (n-C14:0) transporter via facilitated diffusion (periplasm)
   2-tetradecanoyl-sn-glycerol 3-phosphate [periplasm] -> 2-tetradecanoyl-sn-glycerol 3-phosphate [cytosol]

3. 2-Acyl-sn-glycero-3-phosphatidate (n-C14:1) transporter via facilitated diffusion (periplasm)
   2-tetradec-7-enoyl-sn-glycerol 3-phosphate [periplasm] -> 2-tetradec-7-enoyl-sn-glycerol 3-phosphate [cytosol]

4. 2-Acyl-sn-glycero-3-phosphatidate (n-C16:0) transporter via facilitated diffusion (periplasm)
   2-hexadecanoyl-sn-glycerol 3-phosphate [periplasm] -> 2-hexadecanoyl-sn-glycerol 3-phosphate [cytosol]

5. 2-Acyl-sn-glycero-3-phosphatidate (n-C16:1) transporter via facilitated diffusion (periplasm)
   2-hexadec-9-enoyl-sn-glycerol 3-phosphate [periplasm] -> 2-hexadec-9-enoyl-sn-glycerol 3-phosphate [cytosol]

6. 2-Acyl-sn-glycero-3-phosphatidate (n-C18:0) transporter via facilitated diffusion (periplasm)
   2-octadecanoyl-sn-glycerol 3-phosphate [periplasm] -> 2-octadecanoyl-sn-glycerol 3-phosphate [cytosol]

7. 2-Acyl-sn-glycero-3-phosphatidate (n-C18:1) transporter via facilitated diffusion (periplasm)
   2-octadec-11-enoyl-sn-glycerol 3-phosphate [periplasm] -> 2-octadec-11-enoyl-sn-glycerol 3-phosphate [cytosol]

8. 2-Acyl-sn-glycero-3-phosphoethanolamine (n-C12:0) transporter via facilitated diffusion (periplasm)
   2-Acyl-sn-glycero-3-phosphoethanolamine (n-C12:0) [periplasm] -> 2-Acyl-sn-glycero-3-phosphoethanolamine (n-C12:0) [cytosol]

9. 2-Acyl-sn-glycero-3-phosphoethanolamine (n-C14:0) transporter via facilitated diffusion (periplasm)
   2-Acyl-sn-glycero-3-phosphoethanolamine (n-C14:0) [periplasm] -> 2-Acyl-sn-glycero-3-phosphoethanolamine (n-C14:0) [cytosol]

10. 2-Acyl-sn-glycero-3-phosphoethanolamine (n-C14:1) transporter via facilitated diffusion (periplasm)
   2-Acyl-sn-glycero-3-phosphoethanolamine (n-C14:1) [periplasm] -> 2-Acyl-sn-glycero-3-phosphoethanolamine (n-C14:1) [cytosol]

11. 2-Acyl-sn-glycero-3-phosphoethanolamine (n-C16:0) transporter via facilitated diffusion (periplasm)
   2-Acyl-sn-glycero-3-phosphoethanolamine (n-C16:0) [periplasm] -> 2-Acyl-sn-glycero-3-phosphoethanolamine (n-C16:0) [cytosol]

12. 2-Acyl-sn-glycero-3-phosphoethanolamine (n-C16:1) transporter via facilitated diffusion (periplasm)
   2-Acyl-sn-glycero-3-phosphoethanolamine (n-C16:1) [periplasm] -> 2-Acyl-sn-glycero-3-phosphoethanolamine (n-C16:1) [cytosol]

13. 2-Acyl-sn-glycero-3-phosphoethanolamine (n-C18:0) transporter via facilitated diffusion (periplasm)
   2-Acyl-sn-glycero-3-phosphoethanolamine (n-C18:0) [periplasm] -> 2-Acyl-sn-glycero-3-phosphoethanolamine (n-C18:0) [cytosol]

14. 2-Acyl-sn-glycero-3-phosphoethanolamine (n-C18:1) transporter via facilitated diffusion (periplasm)
   2-Acyl-sn-glycero-3-phosphoethanolamine (n-C18:1) [periplasm] -> 2-Acyl-sn-glycero-3-phosphoethanolamine (n-C18:1) [cytosol]

15. 2-Acyl-sn-glycero-3-phosphoglycerol (n-C12:0) transporter via facilitated diffusion (periplasm)
   2-Acyl-sn-glycero-3-phosphoglycerol (n-C12:0) [periplasm] -> 2-Acyl-sn-glycero-3-phosphoglycerol (n-C12:0) [cytosol]

16. 2-Acyl-sn-glycero-3-phosphoglycerol (n-C14:0) transporter via facilitated diffusion (periplasm)
   2-Acyl-sn-glycero-3-phosphoglycerol (n-C14:0) [periplasm] -> 2-Acyl-sn-glycero-3-phosphoglycerol (n-C14:0) [cytosol]

17. 2-Acyl-sn-glycero-3-phosphoglycerol (n-C14:1) transporter via facilitated diffusion (periplasm)
   2-Acyl-sn-glycero-3-phosphoglycerol (n-C14:1) [periplasm] -> 2-Acyl-sn-glycero-3-phosphoglycerol (n-C14:1) [cytosol]

18. 2-Acyl-sn-glycero-3-phosphoglycerol (n-C16:0) transporter via facilitated diffusion (periplasm)
   2-Acyl-sn-glycero-3-phosphoglycerol (n-C16:0) [periplasm] -> 2-Acyl-sn-glycero-3-phosphoglycerol (n-C16:0) [cytosol]

19. 2-Acyl-sn-glycero-3-phosphoglycerol (n-C16:1) transporter via facilitated diffusion (periplasm)
   2-Acyl-sn-glycero-3-phosphoglycerol (n-C16:1) [periplasm] -> 2-Acyl-sn-glycero-3-phosphoglycerol (n-C16:1) [cytosol]

20. 2-Acyl-sn-glycero-3-phosphoglycerol (n-C18:0) transporter via facilitated diffusion (periplasm)
   2-Acyl-sn-glycero-3-phosphoglycerol (n-C18:0) [periplasm] -> 2-Acyl-sn-glycero-3-phosphoglycerol (n-C18:0) [cytosol]

21. 2-Acyl-sn-glycero-3-phosphoglycerol (n-C18:1) transporter via facilitated diffusion (periplasm)
   2-Acyl-sn-glycero-3-phosphoglycerol (n-C18:1) [periplasm] -> 2-Acyl-sn-glycero-3-phosphoglycerol (n-C18:1) [cytosol]

22. 2-oxobutanoate transport out via proton symport (periplasm)
   2-Oxobutanoate [cytosol] + H+ [cytosol] -> H+ [periplasm] + 2-Oxobutanoate [periplasm]

23. 3OXOADPt LPAREN pp RPAREN
   H+ [periplasm] + 3-Oxoadipate [periplasm] <-> H+ [cytosol] + 3-Oxoadipate [cytosol]

24. D-alanyl-D-alanine (DalaDala) transport via ABC system (periplasm)
   ATP [cytosol] + H2O [cytosol] + D-Alanyl-D-alanine [periplasm] -> ADP [cytosol] + D-Alanyl-D-alanine [cytosol] + H+ [cytosol] + Phosphate [cytosol]

25. L-arabinose transport via proton symport (periplasm)
   L-Arabinose [periplasm] + H+ [periplasm] <-> L-Arabinose [cytosol] + H+ [cytosol]
   Genes: CBU_0347

26. CO2 transporter via diffusion (periplasm)
   CO2 [periplasm] <-> CO2 [cytosol]
   Genes: none (spontaneous)

27. L-carnitine outward transport (H+ antiport)
   L-Carnitine [periplasm] + H+ [periplasm] <-> L-Carnitine [cytosol] + H+ [cytosol]
   Genes: CBU_2058

28. Crotonobetaine transport via ABC system (periplasm)
   ATP [cytosol] + H2O [cytosol] + Crotonobetaine [periplasm] -> ADP [cytosol] + Crotonobetaine [cytosol] + H+ [cytosol] + Phosphate [cytosol]

29. Cronobetaine outward transport (H+ antiport)
   Crotonobetaine [periplasm] + H+ [periplasm] <-> Crotonobetaine [cytosol] + H+ [cytosol]
   Genes: CBU_2058

30. 1-deoxy-d-xyluose transport
   H+ [periplasm] + 1-deoxy-D-xylulose [periplasm] -> 1-deoxy-D-xylulose [cytosol] + H+ [cytosol]

31. Iron (II) transport via ABC system (GTP) (periplasm)
   GTP [cytosol] + H2O [cytosol] + Fe2+ [periplasm] -> Fe2+ [cytosol] + GDP [cytosol] + H+ [cytosol] + Phosphate [cytosol]
   Genes: CBU_1842

32. Iron (III) transport via ABC system (GTP) (periplasm)
   GTP [cytosol] + H2O [cytosol] + Fe3+ [periplasm] -> Fe3+ [cytosol] + GDP [cytosol] + H+ [cytosol] + Phosphate [cytosol]
   Genes: CBU_1842

33. Enterochelin transport (secretion)
   Enterochelin [cytosol] + H+ [periplasm] -> H+ [cytosol] + Enterochelin [periplasm]

34. D-galactose transport in via proton symport (periplasm)
   D-Galactose [periplasm] + H+ [periplasm] -> D-Galactose [cytosol] + H+ [cytosol]
   Genes: CBU_0347

35. D-glucose transport in via proton symport (periplasm)
   D-Glucose [periplasm] + H+ [periplasm] -> D-Glucose [cytosol] + H+ [cytosol]
   Genes: CBU_0347

36. Glycerol transport via channel (periplasm)
   Glycerol [cytosol] <-> Glycerol [periplasm]
   Genes: none (spontaneous)

37. H2O transport via diffusion (periplasm)
   H2O [periplasm] <-> H2O [cytosol]
   Genes: none (spontaneous)

38. L-histidine reversible transport via proton symport (periplasm)
   H+ [periplasm] + L-Histidine [periplasm] <-> H+ [cytosol] + L-Histidine [cytosol]
   Genes: CBU_0570

39. L-isoleucine reversible transport via proton symport (periplasm)
   H+ [periplasm] + L-Isoleucine [periplasm] <-> H+ [cytosol] + L-Isoleucine [cytosol]

40. KDO(2)-lipid IV A transport via ABC system (periplasm)
   ATP [cytosol] + H2O [cytosol] + KDO(2)-lipid IV(A) [cytosol] -> ADP [cytosol] + H+ [cytosol] + Phosphate [cytosol] + KDO(2)-lipid IV(A) [periplasm]
   Genes: CBU_0833 or CBU_0856

41. L-leucine transport via ABC system (periplasm)
   ATP [cytosol] + H2O [cytosol] + L-Leucine [periplasm] -> ADP [cytosol] + H+ [cytosol] + L-Leucine [cytosol] + Phosphate [cytosol]

42. L-leucine reversible transport via proton symport (periplasm)
   H+ [periplasm] + L-Leucine [periplasm] <-> H+ [cytosol] + L-Leucine [cytosol]

43. Methanol reversible transport via diffusion (periplasm)
   Methanol [periplasm] <-> Methanol [cytosol]
   Genes: none (spontaneous)

44. Manganese (Mn+2) transport in via proton symport (periplasm)
   H+ [periplasm] + Mn2+ [periplasm] -> H+ [cytosol] + Mn2+ [cytosol]

45. Oxalate:Formate antiporter (periplasm)
   Formate [cytosol] + Oxalate [periplasm] <-> Oxalate [cytosol] + Formate [periplasm]

46. Phosphatidate transport via ABC system (n-C12:0, periplasm)
   ATP [cytosol] + H2O [cytosol] + 1,2-didodecanoyl-sn-glycerol 3-phosphate [cytosol] -> ADP [cytosol] + H+ [cytosol] + Phosphate [cytosol] + 1,2-didodecanoyl-sn-glycerol 3-phosphate [periplasm]
   Genes: CBU_0833 or CBU_0856

47. Phosphatidate transport via ABC system (n-C14:0, periplasm)
   ATP [cytosol] + H2O [cytosol] + 1,2-ditetradecanoyl-sn-glycerol 3-phosphate [cytosol] -> ADP [cytosol] + H+ [cytosol] + Phosphate [cytosol] + 1,2-ditetradecanoyl-sn-glycerol 3-phosphate [periplasm]
   Genes: CBU_0833 or CBU_0856

48. Phosphatidate transport via ABC system (n-C14:1, periplasm)
   ATP [cytosol] + H2O [cytosol] + 1,2-ditetradec-7-enoyl-sn-glycerol 3-phosphate [cytosol] -> ADP [cytosol] + H+ [cytosol] + Phosphate [cytosol] + 1,2-ditetradec-7-enoyl-sn-glycerol 3-phosphate [periplasm]
   Genes: CBU_0833 or CBU_0856

49. Phosphatidate transport via ABC system (n-C16:0, periplasm)
   ATP [cytosol] + H2O [cytosol] + 1,2-dihexadecanoyl-sn-glycerol 3-phosphate [cytosol] -> ADP [cytosol] + H+ [cytosol] + Phosphate [cytosol] + 1,2-dihexadecanoyl-sn-glycerol 3-phosphate [periplasm]
   Genes: CBU_0833 or CBU_0856

50. Phosphatidate transport via ABC system (n-C16:1, periplasm)
   ATP [cytosol] + H2O [cytosol] + 1,2-dihexadec-9-enoyl-sn-glycerol 3-phosphate [cytosol] -> ADP [cytosol] + H+ [cytosol] + Phosphate [cytosol] + 1,2-dihexadec-9-enoyl-sn-glycerol 3-phosphate [periplasm]
   Genes: CBU_0833 or CBU_0856

51. Phosphatidate transport via ABC system (n-C18:0, periplasm)
   ATP [cytosol] + H2O [cytosol] + 1,2-dioctadecanoyl-sn-glycerol 3-phosphate [cytosol] -> ADP [cytosol] + H+ [cytosol] + Phosphate [cytosol] + 1,2-dioctadecanoyl-sn-glycerol 3-phosphate [periplasm]
   Genes: CBU_0833 or CBU_0856

52. Phosphatidate transport via ABC system (n-C18:1, periplasm)
   ATP [cytosol] + H2O [cytosol] + 1,2-dioctadec-11-enoyl-sn-glycerol 3-phosphate [cytosol] -> ADP [cytosol] + H+ [cytosol] + Phosphate [cytosol] + 1,2-dioctadec-11-enoyl-sn-glycerol 3-phosphate [periplasm]
   Genes: CBU_0833 or CBU_0856

53. Phosphatidylethanolamine transport via ABC system (n-C12:0, periplasm)
   ATP [cytosol] + H2O [cytosol] + Phosphatidylethanolamine (didodecanoyl, n-C12:0) [cytosol] -> ADP [cytosol] + H+ [cytosol] + Phosphate [cytosol] + Phosphatidylethanolamine (didodecanoyl, n-C12:0) [periplasm]
   Genes: CBU_0833 or CBU_0856

54. Phosphatidylethanolamine transport via ABC system (n-C14:0, periplasm)
   ATP [cytosol] + H2O [cytosol] + Phosphatidylethanolamine (ditetradecanoyl, n-C14:0) [cytosol] -> ADP [cytosol] + H+ [cytosol] + Phosphate [cytosol] + Phosphatidylethanolamine (ditetradecanoyl, n-C14:0) [periplasm]
   Genes: CBU_0833 or CBU_0856

55. Phosphatidylethanolamine transport via ABC system (n-C14:1, periplasm)
   ATP [cytosol] + H2O [cytosol] + Phosphatidylethanolamine (ditetradec-7-enoyl, n-C14:1) [cytosol] -> ADP [cytosol] + H+ [cytosol] + Phosphate [cytosol] + Phosphatidylethanolamine (ditetradec-7-enoyl, n-C14:1) [periplasm]
   Genes: CBU_0833 or CBU_0856

56. Phosphatidylethanolamine transport via ABC system (n-C16:0, periplasm)
   ATP [cytosol] + H2O [cytosol] + Phosphatidylethanolamine (dihexadecanoyl, n-C16:0) [cytosol] -> ADP [cytosol] + H+ [cytosol] + Phosphate [cytosol] + Phosphatidylethanolamine (dihexadecanoyl, n-C16:0) [periplasm]
   Genes: CBU_0833 or CBU_0856

57. Phosphatidylethanolamine transport via ABC system (n-C16:1, periplasm)
   ATP [cytosol] + H2O [cytosol] + Phosphatidylethanolamine (dihexadec-9enoyl, n-C16:1) [cytosol] -> ADP [cytosol] + H+ [cytosol] + Phosphate [cytosol] + Phosphatidylethanolamine (dihexadec-9enoyl, n-C16:1) [periplasm]
   Genes: CBU_0833 or CBU_0856

58. Phosphatidylethanolamine transport via ABC system (n-C18:0, periplasm)
   ATP [cytosol] + H2O [cytosol] + Phosphatidylethanolamine (dioctadecanoyl, n-C18:0) [cytosol] -> ADP [cytosol] + H+ [cytosol] + Phosphate [cytosol] + Phosphatidylethanolamine (dioctadecanoyl, n-C18:0) [periplasm]
   Genes: CBU_0833 or CBU_0856

59. Phosphatidylethanolamine transport via ABC system (n-C18:1, periplasm)
   ATP [cytosol] + H2O [cytosol] + Phosphatidylethanolamine (dioctadec-11-enoyl, n-C18:1) [cytosol] -> ADP [cytosol] + H+ [cytosol] + Phosphate [cytosol] + Phosphatidylethanolamine (dioctadec-11-enoyl, n-C18:1) [periplasm]
   Genes: CBU_0833 or CBU_0856

60. Phosphatidylglycerol transport via ABC system (n-C12:0, periplasm)
   ATP [cytosol] + H2O [cytosol] + Phosphatidylglycerol (didodecanoyl, n-C12:0) [cytosol] -> ADP [cytosol] + H+ [cytosol] + Phosphate [cytosol] + Phosphatidylglycerol (didodecanoyl, n-C12:0) [periplasm]
   Genes: CBU_0833 or CBU_0856

61. Phosphatidylglycerol transport via ABC system (n-C14:0, periplasm)
   ATP [cytosol] + H2O [cytosol] + Phosphatidylglycerol (ditetradecanoyl, n-C14:0) [cytosol] -> ADP [cytosol] + H+ [cytosol] + Phosphate [cytosol] + Phosphatidylglycerol (ditetradecanoyl, n-C14:0) [periplasm]
   Genes: CBU_0833 or CBU_0856

62. Phosphatidylglycerol transport via ABC system (n-C14:1, periplasm)
   ATP [cytosol] + H2O [cytosol] + Phosphatidylglycerol (ditetradec-7-enoyl, n-C14:1) [cytosol] -> ADP [cytosol] + H+ [cytosol] + Phosphate [cytosol] + Phosphatidylglycerol (ditetradec-7-enoyl, n-C14:1) [periplasm]
   Genes: CBU_0833 or CBU_0856

63. Phosphatidylglycerol transport via ABC system (n-C16:0, periplasm)
   ATP [cytosol] + H2O [cytosol] + Phosphatidylglycerol (dihexadecanoyl, n-C16:0) [cytosol] -> ADP [cytosol] + H+ [cytosol] + Phosphate [cytosol] + Phosphatidylglycerol (dihexadecanoyl, n-C16:0) [periplasm]
   Genes: CBU_0833 or CBU_0856

64. Phosphatidylglycerol transport via ABC system (n-C16:1, periplasm)
   ATP [cytosol] + H2O [cytosol] + Phosphatidylglycerol (dihexadec-9-enoyl, n-C16:1) [cytosol] -> ADP [cytosol] + H+ [cytosol] + Phosphate [cytosol] + Phosphatidylglycerol (dihexadec-9-enoyl, n-C16:1) [periplasm]
   Genes: CBU_0833 or CBU_0856

65. Phosphatidylglycerol transport via ABC system (n-C18:0, periplasm)
   ATP [cytosol] + H2O [cytosol] + Phosphatidylglycerol (dioctadecanoyl, n-C18:0) [cytosol] -> ADP [cytosol] + H+ [cytosol] + Phosphate [cytosol] + Phosphatidylglycerol (dioctadecanoyl, n-C18:0) [periplasm]
   Genes: CBU_0833 or CBU_0856

66. Phosphatidylglycerol transport via ABC system (n-C18:1, periplasm)
   ATP [cytosol] + H2O [cytosol] + Phosphatidylglycerol (dioctadec-11-enoyl, n-C18:1) [cytosol] -> ADP [cytosol] + H+ [cytosol] + Phosphate [cytosol] + Phosphatidylglycerol (dioctadec-11-enoyl, n-C18:1) [periplasm]
   Genes: CBU_0833 or CBU_0856

67. Phosphatidylglycerophosphate transport via ABC system (n-C12:0, periplasm)
   ATP [cytosol] + H2O [cytosol] + Phosphatidylglycerophosphate (didodecanoyl, n-C12:0) [cytosol] -> ADP [cytosol] + H+ [cytosol] + Phosphate [cytosol] + Phosphatidylglycerophosphate (didodecanoyl, n-C12:0) [periplasm]
   Genes: CBU_0833 or CBU_0856

68. Phosphatidylglycerophosphate transport via ABC system (n-C14:0, periplasm)
   ATP [cytosol] + H2O [cytosol] + Phosphatidylglycerophosphate (ditetradecanoyl, n-C14:0) [cytosol] -> ADP [cytosol] + H+ [cytosol] + Phosphate [cytosol] + Phosphatidylglycerophosphate (ditetradecanoyl, n-C14:0) [periplasm]
   Genes: CBU_0833 or CBU_0856

69. Phosphatidylglycerophosphate transport via ABC system (n-C14:1, periplasm)
   ATP [cytosol] + H2O [cytosol] + Phosphatidylglycerophosphate (ditetradec-7-enoyl, n-C14:1) [cytosol] -> ADP [cytosol] + H+ [cytosol] + Phosphate [cytosol] + Phosphatidylglycerophosphate (ditetradec-7-enoyl, n-C14:1) [periplasm]
   Genes: CBU_0833 or CBU_0856

70. Phosphatidylglycerophosphate transport via ABC system (n-C16:0, periplasm)
   ATP [cytosol] + H2O [cytosol] + Phosphatidylglycerophosphate (dihexadecanoyl, n-C16:0) [cytosol] -> ADP [cytosol] + H+ [cytosol] + Phosphate [cytosol] + Phosphatidylglycerophosphate (dihexadecanoyl, n-C16:0) [periplasm]
   Genes: CBU_0833 or CBU_0856

71. Phosphatidylglycerophosphate transport via ABC system (n-C16:1, periplasm)
   ATP [cytosol] + H2O [cytosol] + Phosphatidylglycerophosphate (dihexadec-9-enoyl, n-C16:1) [cytosol] -> ADP [cytosol] + H+ [cytosol] + Phosphate [cytosol] + Phosphatidylglycerophosphate (dihexadec-9-enoyl, n-C16:1) [periplasm]
   Genes: CBU_0833 or CBU_0856

72. Phosphatidylglycerophosphate transport via ABC system (n-C18:0, periplasm)
   ATP [cytosol] + H2O [cytosol] + Phosphatidylglycerophosphate (dioctadecanoyl, n-C18:0) [cytosol] -> ADP [cytosol] + H+ [cytosol] + Phosphate [cytosol] + Phosphatidylglycerophosphate (dioctadecanoyl, n-C18:0) [periplasm]
   Genes: CBU_0833 or CBU_0856

73. Phosphatidylglycerophosphate transport via ABC system (n-C18:1, periplasm)
   ATP [cytosol] + H2O [cytosol] + Phosphatidylglycerophosphate (dioctadec-11-enoyl, n-C18:1) [cytosol] -> ADP [cytosol] + H+ [cytosol] + Phosphate [cytosol] + Phosphatidylglycerophosphate (dioctadec-11-enoyl, n-C18:1) [periplasm]
   Genes: CBU_0833 or CBU_0856

74. L-phenylalanine reversible transport via proton symport (periplasm)
   H+ [periplasm] + L-Phenylalanine [periplasm] <-> H+ [cytosol] + L-Phenylalanine [cytosol]
   Genes: CBU_0426 or CBU_0570

75. H+/Propionate symporter (periplasm)
   H+ [periplasm] + Propionate (n-C3:0) [periplasm] -> H+ [cytosol] + Propionate (n-C3:0) [cytosol]

76. L-Prolinylglycine (Pro-Gly) transport via ABC system (periplasm)
   ATP [cytosol] + H2O [cytosol] + L-Prolinylglycine [periplasm] -> ADP [cytosol] + H+ [cytosol] + Phosphate [cytosol] + L-Prolinylglycine [cytosol]

77. L-proline reversible transport via proton symport (periplasm)
   H+ [periplasm] + L-Proline [periplasm] <-> H+ [cytosol] + L-Proline [cytosol]
   Genes: CBU_0426 or CBU_2058

78. L-tyrosine reversible transport via proton symport (periplasm)
   H+ [periplasm] + L-Tyrosine [periplasm] <-> H+ [cytosol] + L-Tyrosine [cytosol]
   Genes: CBU_0426 or CBU_0570 or CBU_1539

79. L-valine transport via ABC system (periplasm)
   ATP [cytosol] + H2O [cytosol] + L-Valine [periplasm] -> ADP [cytosol] + H+ [cytosol] + Phosphate [cytosol] + L-Valine [cytosol]

80. L-valine reversible transport via proton symport (periplasm)
   H+ [periplasm] + L-Valine [periplasm] <-> H+ [cytosol] + L-Valine [cytosol]

81. D-carnitine outward transport (H+ antiport)
   D-Carnitine [periplasm] + H+ [periplasm] <-> D-Carnitine [cytosol] + H+ [cytosol]
   Genes: CBU_2058

82. L-carnitine/D-carnitine antiporter (periplasm)
   D-Carnitine [cytosol] + L-Carnitine [periplasm] -> L-Carnitine [cytosol] + D-Carnitine [periplasm]

83. D-arabinose transport via proton symport (periplasm)
   H+ [periplasm] + D Arabinose [periplasm] -> H+ [cytosol] + D Arabinose [cytosol]
   Genes: CBU_0347

84. D-arabinose transport via proton antiport (periplasm)
   H+ [periplasm] + D Arabinose [cytosol] -> H+ [cytosol] + D Arabinose [periplasm]

85. Indole transport via proton symport, irreversible (periplasm)
   H+ [cytosol] + Indole [cytosol] -> H+ [periplasm] + Indole [periplasm]
   Genes: CBU_1094 or (CBU_0798 and CBU_1093) or (CBU_1093 and CBU_1094) or (CBU_0056 and CBU_0798 and CBU_1093)

86. Indole transport via proton symport, reversible (periplasm)
   H+ [periplasm] + Indole [periplasm] <-> H+ [cytosol] + Indole [cytosol]

Genes: CBU_0347, CBU_2058, CBU_1842, CBU_0570, CBU_1094, CBU_0798, CBU_1093, CBU_0056, CBU_0833, CBU_0856, CBU_0426, CBU_1539